Protein biosynthesis > translation initiation > Pre-Initiation Complex (PIC) module > eIF3 mRNA-to-PIC binding complex > component eIF3m
Oropetium thomaeum, MapMan bin assignment (PLAZA 5.0)

Identifier: 17.4.1.3.13
Parent bin: Protein biosynthesis > translation initiation > Pre-Initiation Complex (PIC) module > eIF3 mRNA-to-PIC binding complex

Genes assigned to this bin (1):
- Ot_Chr6_g23790
